A KEGG organism pathway
Organism: Planktothrix pseudagardhii (Prokaryotes > Bacteria > Cyanobacteriota > Planktothrix)
Derived from the reference map by orthology, which does not show that the pathway is active here.

[Reaction sequence 1]
1. 5-Phospho-alpha-D-ribose 1-diphosphate + L-Glutamine => 5-Phosphoribosylamine. 5-Phosphoribosylamine + Diphosphate + L-Glutamate <=> L-Glutamine + 5-Phospho-alpha-D-ribose 1-diphosphate + H2O (R01072, EC 2.4.2.14). Catalysed by amidophosphoribosyltransferase: purF (NO713_03175).
2. 5-Phosphoribosylamine => 5'-Phosphoribosylglycinamide. ATP + 5-Phosphoribosylamine + Glycine <=> ADP + Orthophosphate + 5'-Phosphoribosylglycinamide (R04144, EC 6.3.4.13). Catalysed by phosphoribosylamine---glycine ligase: purD (NO713_01745).
3. 5'-Phosphoribosylglycinamide => 5'-Phosphoribosyl-N-formylglycinamide. 10-Formyltetrahydrofolate + 5'-Phosphoribosylglycinamide <=> Tetrahydrofolate + 5'-Phosphoribosyl-N-formylglycinamide (R04325, EC 2.1.2.2). Catalysed by phosphoribosylglycinamide formyltransferase 1: Gart (NO713_01530).
4. 5'-Phosphoribosyl-N-formylglycinamide => 2-(Formamido)-N1-(5'-phosphoribosyl)acetamidine. ATP + 5'-Phosphoribosyl-N-formylglycinamide + L-Glutamine + H2O <=> ADP + Orthophosphate + 2-(Formamido)-N1-(5'-phosphoribosyl)acetamidine + L-Glutamate (R04463, EC 6.3.5.3). Catalysed by phosphoribosylformylglycinamidine synthase subunit PurS: purS (NO713_04284); phosphoribosylformylglycinamidine synthase subunit PurQ / glutaminase: purQ (NO713_04285); phosphoribosylformylglycinamidine synthase subunit PurL: purL (NO713_03174).
5. 2-(Formamido)-N1-(5'-phosphoribosyl)acetamidine => Aminoimidazole ribotide. ATP + 2-(Formamido)-N1-(5'-phosphoribosyl)acetamidine <=> ADP + Orthophosphate + Aminoimidazole ribotide (R04208, EC 6.3.3.1). Catalysed by phosphoribosylformylglycinamidine cyclo-ligase: purM (NO713_03765).
6. Aminoimidazole ribotide => 5-Carboxyamino-1-(5-phospho-D-ribosyl)imidazole. ATP + Aminoimidazole ribotide + HCO3- <=> ADP + Orthophosphate + 5-Carboxyamino-1-(5-phospho-D-ribosyl)imidazole (R07404, EC 6.3.4.18). Catalysed by 5-(carboxyamino)imidazole ribonucleotide synthase: purK (NO713_01406).
7. 5-Carboxyamino-1-(5-phospho-D-ribosyl)imidazole <=> 1-(5-Phospho-D-ribosyl)-5-amino-4-imidazolecarboxylate (R07405, EC 5.4.99.18). Catalysed by 5-(carboxyamino)imidazole ribonucleotide mutase: purE (NO713_00533).
8. 1-(5-Phospho-D-ribosyl)-5-amino-4-imidazolecarboxylate <=> 1-(5'-Phosphoribosyl)-5-amino-4-(N-succinocarboxamide)-imidazole. ATP + 1-(5-Phospho-D-ribosyl)-5-amino-4-imidazolecarboxylate + L-Aspartate <=> ADP + Orthophosphate + 1-(5'-Phosphoribosyl)-5-amino-4-(N-succinocarboxamide)-imidazole (R04591, EC 6.3.2.6). Catalysed by phosphoribosylaminoimidazole-succinocarboxamide synthase: purC (NO713_00887).
9. 1-(5'-Phosphoribosyl)-5-amino-4-(N-succinocarboxamide)-imidazole <=> 1-(5'-Phosphoribosyl)-5-amino-4-imidazolecarboxamide. 1-(5'-Phosphoribosyl)-5-amino-4-(N-succinocarboxamide)-imidazole <=> Fumarate + 1-(5'-Phosphoribosyl)-5-amino-4-imidazolecarboxamide (R04559, EC 4.3.2.2). Catalysed by adenylosuccinate lyase: purB (NO713_00795).
10. 1-(5'-Phosphoribosyl)-5-amino-4-imidazolecarboxamide => 1-(5'-Phosphoribosyl)-5-formamido-4-imidazolecarboxamide. 10-Formyltetrahydrofolate + 1-(5'-Phosphoribosyl)-5-amino-4-imidazolecarboxamide <=> Tetrahydrofolate + 1-(5'-Phosphoribosyl)-5-formamido-4-imidazolecarboxamide (R04560, EC 2.1.2.3). Catalysed by phosphoribosylaminoimidazolecarboxamide formyltransferase / IMP cyclohydrolase: purH (NO713_04536).
11. 1-(5'-Phosphoribosyl)-5-formamido-4-imidazolecarboxamide <=> IMP. IMP + H2O <=> 1-(5'-Phosphoribosyl)-5-formamido-4-imidazolecarboxamide (R01127, EC 3.5.4.10). Catalysed by phosphoribosylaminoimidazolecarboxamide formyltransferase / IMP cyclohydrolase: purH.

[Reaction sequence 2 (genes listed for only part of it)]
1. AMP => IMP. Reaction R00181. No gene is listed for this step.
2. IMP => Inosine. IMP + H2O <=> Inosine + Orthophosphate (R01126, EC 3.1.3.5). Catalysed by 5'/3'-nucleotidase: NO713_02464, surE (NO713_02762); 5'-nucleotidase / UDP-sugar diphosphatase: yfkN (NO713_03375).
3. From the substrate of step 1: AMP => Adenosine. AMP + H2O <=> Adenosine + Orthophosphate (R00183, EC 3.1.3.5). Catalysed by 5'/3'-nucleotidase: NO713_02464, surE; 5'-nucleotidase / UDP-sugar diphosphatase: yfkN.
4. Adenosine => Inosine. Adenosine + H2O <=> Inosine + Ammonia (R01560, EC 3.5.4.4). Catalysed by adenosine deaminase: NO713_05031; purine-nucleoside/S-methyl-5'-thioadenosine phosphorylase / adenosine deaminase: NO713_01486.
5. Inosine <=> Hypoxanthine. Inosine + Orthophosphate <=> Hypoxanthine + alpha-D-Ribose 1-phosphate (R01863, EC 2.4.2.1). Catalysed by purine-nucleoside/S-methyl-5'-thioadenosine phosphorylase / adenosine deaminase: NO713_01486.
6. Hypoxanthine => Xanthine. Hypoxanthine + NAD+ + H2O <=> Xanthine + NADH + H+ (R01768, EC 1.17.1.4). Catalysed by xanthine dehydrogenase small subunit: XDH1 (NO713_04578); xanthine dehydrogenase large subunit: XDH (NO713_04579).
7. Xanthine => Urate. Xanthine + NAD+ + H2O <=> Urate + NADH + H+ (R02103, EC 1.17.1.4). Catalysed by xanthine dehydrogenase small subunit: XDH1; xanthine dehydrogenase large subunit: XDH.

[Reaction sequence 3]
1. IMP => Xanthosine 5'-phosphate. IMP + NAD+ + H2O <=> Xanthosine 5'-phosphate + NADH + H+ (R01130, EC 1.1.1.205). Catalysed by IMP dehydrogenase: NO713_05401.
2. Xanthosine 5'-phosphate => GMP. ATP + Xanthosine 5'-phosphate + Ammonia <=> AMP + Diphosphate + GMP (R01230, EC 6.3.5.2). Catalysed by GMP synthase (glutamine-hydrolysing): yfeJ (NO713_00098), guaA (NO713_03410). Alternatively: ATP + Xanthosine 5'-phosphate + L-Glutamine + H2O <=> AMP + Diphosphate + GMP + L-Glutamate (R01231, EC 6.3.5.2). Catalysed by GMP synthase (glutamine-hydrolysing): yfeJ, guaA.
3. GMP <=> GDP. ATP + GMP <=> ADP + GDP (R00332, EC 2.7.4.8). Catalysed by guanylate kinase: gmk (NO713_00361).
4. GDP <=> GTP. ATP + GDP <=> ADP + GTP (R00330, EC 2.7.4.6). Catalysed by nucleoside-diphosphate kinase: ndk (NO713_04133).

[Reaction sequence 4]
1. IMP => N6-(1,2-Dicarboxyethyl)-AMP. GTP + IMP + L-Aspartate <=> GDP + Orthophosphate + N6-(1,2-Dicarboxyethyl)-AMP (R01135, EC 6.3.4.4). Catalysed by adenylosuccinate synthase: purA (NO713_05032).
2. N6-(1,2-Dicarboxyethyl)-AMP => AMP. N6-(1,2-Dicarboxyethyl)-AMP <=> Fumarate + AMP (R01083, EC 4.3.2.2). Catalysed by adenylosuccinate lyase: purB.
3. AMP <=> ADP. ATP + AMP <=> 2 ADP (R00127, EC 2.7.4.3). Catalysed by adenylate kinase: adk (NO713_03735), adk2 (NO713_05277).
4. ADP <=> ATP. ATP + NDP <=> ADP + Nucleoside triphosphate (R00331, EC 2.7.4.6). Catalysed by nucleoside-diphosphate kinase: ndk.

[Reaction sequence 5]
1. GMP => Guanosine. GMP + H2O <=> Guanosine + Orthophosphate (R01227, EC 3.1.3.5). Catalysed by 5'/3'-nucleotidase: NO713_02464, surE; 5'-nucleotidase / UDP-sugar diphosphatase: yfkN.
2. Guanosine <=> Guanine. Guanosine + Orthophosphate <=> Guanine + alpha-D-Ribose 1-phosphate (R02147, EC 2.4.2.1). Catalysed by purine-nucleoside/S-methyl-5'-thioadenosine phosphorylase / adenosine deaminase: NO713_01486.
3. Guanine => Xanthine. Guanine + H2O <=> Xanthine + Ammonia (R01676, EC 3.5.4.3). Catalysed by guanine deaminase: guaD (NO713_00822).
4. Xanthine => Urate. Reaction R02103 (XDH1, XDH), as in step 7 of reaction sequence 2.

[Reaction sequence 6 (genes listed for only part of it)]
1. Xanthine => Urate. Reaction R02103 (XDH1, XDH), as in step 7 of reaction sequence 2.
2. Urate => 5-Hydroxyisourate. Urate + NADH + H+ + Oxygen <=> 5-Hydroxyisourate + NAD+ + H2O (R09514, EC 1.14.13.113). Catalysed by FAD-dependent urate hydroxylase: hpxO (NO713_00826).
3. 5-Hydroxyisourate => 5-Hydroxy-2-oxo-4-ureido-2,5-dihydro-1H-imidazole-5-carboxylate. 5-Hydroxyisourate + H2O <=> 5-Hydroxy-2-oxo-4-ureido-2,5-dihydro-1H-imidazole-5-carboxylate (R06601, EC 3.5.2.17). Catalysed by 5-hydroxyisourate hydrolase: NO713_00824.
4. 5-Hydroxy-2-oxo-4-ureido-2,5-dihydro-1H-imidazole-5-carboxylate => (S)-Allantoin. 5-Hydroxy-2-oxo-4-ureido-2,5-dihydro-1H-imidazole-5-carboxylate <=> (S)-Allantoin + CO2 (R06604, EC 4.1.1.97). Catalysed by 2-oxo-4-hydroxy-4-carboxy-5-ureidoimidazoline decarboxylase: uao (NO713_00823).
5. (S)-Allantoin <=> Allantoate. (S)-Allantoin + H2O <=> Allantoate (R02425, EC 3.5.2.5). Catalysed by allantoinase: cda1 (NO713_01919).
6. Allantoate <=> Urea. Reaction R02422. No gene is listed for this step.

[Reaction sequence 7]
1. ADP => dADP. dADP + Thioredoxin disulfide + H2O <=> Thioredoxin + ADP (R02017, EC 1.17.4.1). Catalysed by ribonucleoside-diphosphate reductase alpha chain: nrdA (NO713_01624).
2. dADP <=> dATP. ATP + dADP <=> ADP + dATP (R01137, EC 2.7.4.6). Catalysed by nucleoside-diphosphate kinase: ndk.
3. New starting compound: GDP => dGDP. dGDP + Thioredoxin disulfide + H2O <=> GDP + Thioredoxin (R02019, EC 1.17.4.1). Catalysed by ribonucleoside-diphosphate reductase alpha chain: nrdA.
4. dGDP <=> dGTP. ATP + dGDP <=> ADP + dGTP (R01857, EC 2.7.4.6). Catalysed by nucleoside-diphosphate kinase: ndk.
5. New starting compound: CDP => dCDP. dCDP + Thioredoxin disulfide + H2O <=> Thioredoxin + CDP (R02024, EC 1.17.4.1). Catalysed by ribonucleoside-diphosphate reductase alpha chain: nrdA.
6. dCDP => dCTP. ATP + dCDP <=> ADP + dCTP (R02326, EC 2.7.4.6). Catalysed by nucleoside-diphosphate kinase: ndk.
7. New starting compound: UDP => dUDP. dUDP + Thioredoxin disulfide + H2O <=> Thioredoxin + UDP (R02018, EC 1.17.4.1). Catalysed by ribonucleoside-diphosphate reductase alpha chain: nrdA.
8. dUDP => dUTP. ATP + dUDP <=> ADP + dUTP (R02331, EC 2.7.4.6). Catalysed by nucleoside-diphosphate kinase: ndk.

[Further reactions]
  D-Ribose 5-phosphate => 5-Phospho-alpha-D-ribose 1-diphosphate. ATP + D-Ribose 5-phosphate <=> AMP + 5-Phospho-alpha-D-ribose 1-diphosphate (R01049, EC 2.7.6.1). Catalysed by ribose-phosphate pyrophosphokinase: prs (NO713_00793).
  1-(5'-Phosphoribosyl)-5-amino-4-imidazolecarboxamide <=> 5-Amino-4-imidazolecarboxyamide. 1-(5'-Phosphoribosyl)-5-amino-4-imidazolecarboxamide + Diphosphate <=> 5-Amino-4-imidazolecarboxyamide + 5-Phospho-alpha-D-ribose 1-diphosphate (R04378, EC 2.4.2.7). Catalysed by adenine phosphoribosyltransferase: apt (NO713_00718).
  Adenine => Hypoxanthine. Adenine + H2O <=> Hypoxanthine + Ammonia (R01244, EC 3.5.4.2). Catalysed by adenine deaminase: NO713_04674.
  dAMP <=> dADP. ATP + dAMP <=> ADP + dADP (R01547, EC 2.7.4.3). Catalysed by adenylate kinase: adk, adk2.
  dAMP <=> Deoxyadenosine. dAMP + H2O <=> Deoxyadenosine + Orthophosphate (R02088, EC 3.1.3.5). Catalysed by 5'/3'-nucleotidase: NO713_02464, surE; 5'-nucleotidase / UDP-sugar diphosphatase: yfkN.
  Deoxyadenosine => Deoxyinosine. Deoxyadenosine + H2O <=> Deoxyinosine + Ammonia (R02556, EC 3.5.4.4). Catalysed by adenosine deaminase: NO713_05031.
  AMP <=> Adenine. AMP + Diphosphate <=> Adenine + 5-Phospho-alpha-D-ribose 1-diphosphate (R00190, EC 2.4.2.7). Catalysed by adenine phosphoribosyltransferase: apt.
  Adenosine <=> Adenine. Adenosine + Orthophosphate <=> Adenine + alpha-D-Ribose 1-phosphate (R01561, EC 2.4.2.1). Catalysed by purine-nucleoside/S-methyl-5'-thioadenosine phosphorylase / adenosine deaminase: NO713_01486.
  Xanthosine 5'-phosphate => Xanthosine. Xanthosine 5'-phosphate + H2O <=> Xanthosine + Orthophosphate (R02719, EC 3.1.3.5). Catalysed by 5'/3'-nucleotidase: NO713_02464, surE; 5'-nucleotidase / UDP-sugar diphosphatase: yfkN.
  Urea => HCO3- + Ammonia. Urea + 2 H2O <=> HCO3- + 2 Ammonia (R13420, EC 3.5.1.5). Catalysed by urease subunit alpha: ureC (NO713_00107); urease subunit beta: ureB (NO713_00104); urease subunit gamma: ureA (NO713_05101).
  ADP => P1,P4-Bis(5'-adenosyl)tetraphosphate. ADP + ATP <=> Orthophosphate + P1,P4-Bis(5'-adenosyl)tetraphosphate (R00126, EC 2.7.7.53). Catalysed by sulfate adenylyltransferase (ADP) / ATP adenylyltransferase: APA2 (NO713_03046).
  ATP => 3',5'-Cyclic AMP. ATP <=> 3',5'-Cyclic AMP + Diphosphate (R00089, EC 4.6.1.1). Catalysed by adenylate cyclase: cyaA (NO713_00647), cyaA (NO713_01885), cya1 (NO713_02111), cyaB (NO713_02743), cya1 (NO713_03529), cya (NO713_03878), cyaA (NO713_05118), cya1 (NO713_05465), cya1 (NO713_05615).
  dGTP => dGMP. dGTP + H2O <=> dGMP + Diphosphate (R01855, EC 3.6.1.-). Catalysed by XTP/dITP diphosphohydrolase: NO713_05620.
  dGMP <=> Deoxyguanosine. dGMP + H2O <=> Deoxyguanosine + Orthophosphate (R01968, EC 3.1.3.5). Catalysed by 5'/3'-nucleotidase: NO713_02464, surE; 5'-nucleotidase / UDP-sugar diphosphatase: yfkN.
  dGMP <=> dGDP. ATP + dGMP <=> ADP + dGDP (R02090, EC 2.7.4.8). Catalysed by guanylate kinase: gmk.
  N6-Succino-2-amino-2'-deoxyadenylate => dZMP. N6-Succino-2-amino-2'-deoxyadenylate <=> dZMP + Fumarate (R12851, EC 4.3.2.2). Catalysed by adenylosuccinate lyase: purB.
  dZMP => dZDP. dZMP + ATP <=> dZDP + ADP (R12852, EC 2.7.4.8). Catalysed by guanylate kinase: gmk.
  dZDP => dZTP. dZDP + ATP <=> dZTP + ADP (R12853, EC 2.7.4.6). Catalysed by nucleoside-diphosphate kinase: ndk.
  GTP => Guanosine 3'-diphosphate 5'-triphosphate. ATP + GTP <=> AMP + Guanosine 3'-diphosphate 5'-triphosphate (R00429, EC 2.7.6.5). Catalysed by GTP diphosphokinase / guanosine-3',5'-bis(diphosphate) 3'-diphosphatase: spoT (NO713_03572).
  Guanosine 3'-diphosphate 5'-triphosphate <=> Guanosine 3',5'-bis(diphosphate). Guanosine 3'-diphosphate 5'-triphosphate + H2O <=> Guanosine 3',5'-bis(diphosphate) + Orthophosphate (R03409, EC 3.6.1.11, 3.6.1.40). Catalysed by exopolyphosphatase / guanosine-5'-triphosphate,3'-diphosphate pyrophosphatase: ppx (NO713_03601).
  Guanosine 3',5'-bis(diphosphate) <=> GDP. Guanosine 3',5'-bis(diphosphate) + H2O <=> GDP + Diphosphate (R00336, EC 3.1.7.2). Catalysed by GTP diphosphokinase / guanosine-3',5'-bis(diphosphate) 3'-diphosphatase: spoT.
  GTP => 3',5'-Cyclic GMP. GTP <=> 3',5'-Cyclic GMP + Diphosphate (R00434, EC 4.6.1.1). Catalysed by adenylate cyclase: cyaA, cya1, cyaB, cya.
  IDP <=> ITP. ATP + IDP <=> ADP + ITP (R00722, EC 2.7.4.6). Catalysed by nucleoside-diphosphate kinase: ndk.
  ITP => IMP. ITP + H2O <=> IMP + Diphosphate (R00720, EC 3.6.1.66). Catalysed by XTP/dITP diphosphohydrolase: NO713_05620.
  ADP-ribose => D-Ribose 5-phosphate. ADP-ribose + H2O <=> AMP + D-Ribose 5-phosphate (R01054, EC 3.6.1.13, 3.6.1.-). Catalysed by ADP-ribose diphosphatase: nudF (NO713_04538).
  alpha-D-Ribose 1-phosphate <=> D-Ribose 5-phosphate (R01057, EC 5.4.2.2). Catalysed by phosphoglucomutase: pgm (NO713_05088).
  XTP => Xanthosine 5'-phosphate. XTP + H2O <=> Xanthosine 5'-phosphate + Diphosphate (R02720, EC 3.6.1.66). Catalysed by XTP/dITP diphosphohydrolase: NO713_05620.
  dIDP <=> dITP. ATP + dIDP <=> ADP + dITP (R03530, EC 2.7.4.6). Catalysed by nucleoside-diphosphate kinase: ndk.
  dITP => 2'-Deoxyinosine 5'-phosphate. dITP + H2O <=> 2'-Deoxyinosine 5'-phosphate + Diphosphate (R03531, EC 3.6.1.66). Catalysed by XTP/dITP diphosphohydrolase: NO713_05620.
  3'-AMP => Adenosine. 3'-AMP + H2O <=> Adenosine + Orthophosphate (R01562, EC 3.1.3.6). Catalysed by 5'/3'-nucleotidase: NO713_02464, surE.
  Guanosine 3'-phosphate => Guanosine. Guanosine 3'-phosphate + H2O <=> Guanosine + Orthophosphate (R02148, EC 3.1.3.6). Catalysed by 5'/3'-nucleotidase: NO713_02464, surE.
  Sulfate => Adenylyl sulfate. ATP + Sulfate <=> Diphosphate + Adenylyl sulfate (R00529, EC 2.7.7.4). Catalysed by sulfate adenylyltransferase: sat (NO713_02037).
  Adenylyl sulfate => 3'-Phosphoadenylyl sulfate. ATP + Adenylyl sulfate <=> ADP + 3'-Phosphoadenylyl sulfate (R00509, EC 2.7.1.25). Catalysed by adenylylsulfate kinase: cysC (NO713_02440).
  Adenylyl sulfate => P1,P4-Bis(5'-adenosyl)tetraphosphate. Adenylyl sulfate + ATP <=> Sulfate + P1,P4-Bis(5'-adenosyl)tetraphosphate (R01618, EC 2.7.7.53). Catalysed by sulfate adenylyltransferase (ADP) / ATP adenylyltransferase: APA2.

Name of this pathway: Purine metabolism - Planktothrix pseudagardhii
KEGG pathway ppsu00230
Class: Metabolism > Nucleotide metabolism

[Modules complete in this genome]
  De novo purine biosynthesis, PRPP + glutamine => IMP (M00048)
  Adenine ribonucleotide biosynthesis, IMP => ADP,ATP (M00049)
  Guanine ribonucleotide biosynthesis, IMP => GDP,GTP (M00050)
  PRPP biosynthesis, ribose-5P => PRPP (M00005)
  Guanine ribonucleotide degradation, GMP => Urate (M00959)
  Adenine ribonucleotide degradation, AMP => Urate (M00958)
